# Secondary metabolism > phenolics > flavonoid biosynthesis > anthocyanidins > leucoanthocyanidin reductase

Organism: Actinidia chinensis
Source: MapMan bin assignment (PLAZA 5.0)

Genes assigned to this bin (6):
Actinidia13677, Actinidia14343, Actinidia14850, Actinidia18944, Actinidia35076, Actinidia38396

Identifier: 9.2.2.10.4
Parent bin: Secondary metabolism > phenolics > flavonoid biosynthesis > anthocyanidins
